Path2Models BMID000000140511: Starch and sucrose metabolism
Organism: Taeniopygia guttata
24 reactions and 32 genes.
The model assigns no subsystems; reactions are grouped by the KEGG pathway of their KEGG reaction, so a group may be only a fragment of its pathway. Arrows are two-way because the pipeline did not curate directions.

- beta-D-fructofuranose 6-phosphate(2-) ⇌ alpha-D-glucose 6-phosphate(2-) in the intracellular. alpha-D-Glucose 6-phosphate ketol-isomerase (EC 5.3.1.9), encoded by GPI.
- alpha-D-glucose 6-phosphate(2-) ⇌ alpha-D-glucose 1-phosphate(2-) in the intracellular. alpha-D-Glucose 1-phosphate 1,6-phosphomutase (EC 5.4.2.10, 5.4.2.2, 5.4.2.5, 5.4.2.6, 5.4.2.8), encoded by PGM2 or PGM1.
- H(+) + diphosphate(3-) + UDP-D-glucose(2-) ⇌ H(+) + UTP (3-) + alpha-D-glucose 1-phosphate(2-) in the intracellular. UTP:alpha-D-glucose-1-phosphate uridylyltransferase (EC 2.7.7.9), encoded by UGP2.
- H2O + UDP-D-glucose(2-) ⇌ 2 H(+) + UMP(2-) + alpha-D-glucose 1-phosphate(2-) in the intracellular. UDP-glucose glucophosphohydrolase (EC 3.6.1.45, 3.6.1.8, 3.6.1.9), encoded by ENPP3 or ENPP1.
- H(+) + 3-phospho-D-glycerate + alpha-D-glucose 1,6-bisphosphate(4-) ⇌ 3-phosphonato-D-glyceroyl phosphate(4-) + alpha-D-glucose 1-phosphate(2-) in the intracellular. 3-phospho-D-glyceroyl-phosphate:alpha-D-glucose-1-phosphate 6-phosphotransferase (EC 2.7.1.106), encoded by PGM2L1.
- linear maltodextrin + alpha-D-glucose 1-phosphate(2-) ⇌ starch + phosphate in the intracellular. 1,4-alpha-D-Glucan:orthophosphate alpha-D-glucosyltransferase (EC 2.4.1.1), encoded by PYGB or PYGL.
- linear maltodextrin + alpha-D-glucose ⇌ starch + H2O in the intracellular. Dextrin 6-alpha-D-glucanohydrolase (EC 3.2.1.33), encoded by AGL.
- linear maltodextrin ⇌ starch in the intracellular. 1,4-alpha-D-Glucan:1,4-alpha-D-glucan 6-alpha-D-(1,4-alpha-D-glucano)-transferase (EC 2.4.1.18), encoded by GBE1.
- starch ⇌ starch + H2O in the intracellular. 1,4-alpha-D-Glucan glucanohydrolase (EC 3.2.1.1), encoded by LOC100218765 or LOC100221615 or LOC100231240.
- starch + H2O ⇌ starch + alpha-D-glucose in the intracellular. 1,4-alpha-D-Glucan glucohydrolase (EC 3.2.1.10, 3.2.1.3), encoded by SI.
- H(+) + alpha-D-glucose 6-phosphate(2-) + ADP ⇌ ATP + alpha-D-glucose in the intracellular. ATP:alpha-D-glucose 6-phosphotransferase (EC 2.7.1.1, 2.7.1.2), encoded by GCK or HK3 or LOC100226456 or LOC100226456 or G6PC2 or G6PC1 or ADPGK or G6PC1.
- H2O + alpha-D-glucose 6-phosphate(2-) ⇌ phosphate + alpha-D-glucose in the intracellular. alpha-D-Glucose 6-phosphate phosphohydrolase (EC 3.1.3.9), encoded by G6PC2 or G6PC1 or G6PC1 or HK3 or GCK or LOC100226456 or ADPGK or LOC100226456.
- sucrose + H2O ⇌ beta-D-fructofuranose + alpha-D-glucose in the intracellular. sucrose alpha-glucohydrolase (EC 3.2.1.20, 3.2.1.21, 3.2.1.22, 3.2.1.26, 3.2.1.48), encoded by LOC100189933 or SI or GANC or GAA or GCK.
- H2O + D-glucoside ⇌ a primary alcohol + alpha-D-glucose in the intracellular. D-Glucoside glucohydrolase (EC 3.2.1.21), encoded by LOC100221865.
- acceptor beta-D-glucuronoside + H2O ⇌ D-glucopyranuronate + a primary alcohol in the intracellular. beta-D-glucuronoside glucuronosohydrolase (EC 3.2.1.31), encoded by GUSB or KL.
- acceptor beta-D-glucuronoside + UDP ⇌ a primary alcohol + UDP-alpha-D-glucuronate(3-) in the intracellular. UDPglucuronate beta-D-glucuronosyltransferase (acceptor-unspecific) (EC 2.4.1.17), encoded by LOC100226418 or LOC100229734.
- H2O + UDP-D-glucose(2-) + 2 NAD(+) ⇌ 3 H(+) + 2 NADH(2-) + UDP-alpha-D-glucuronate(3-) in the intracellular. UDP-glucose:NAD+ 6-oxidoreductase (EC 1.1.1.22), encoded by UGDH.
- H(+) + UDP-alpha-D-glucuronate(3-) ⇌ CO(2) + UDP-alpha-D-xylose in the intracellular. UDP-D-glucuronate carboxy-lyase (UDP-D-xylose-forming) (EC 4.1.1.35), encoded by LOC100228578.
- maltose + H2O ⇌ 2 alpha-D-glucose in the intracellular. maltose glucohydrolase (EC 3.2.1.20), encoded by LOC100189933 or SI or GANC or GAA or AGL.
- H(+) + ADP + beta-D-fructofuranose 6-phosphate(2-) ⇌ beta-D-fructofuranose + ATP in the intracellular. ATP:D-fructose 6-phosphotransferase (EC 2.7.1.1, 2.7.1.4), encoded by HK3 or LOC100226456 or LOC100226456.
- H2O + cellobiose ⇌ 2 beta-D-glucose in the intracellular. cellobiose glucohydrolase (EC 3.2.1.21), encoded by LOC100221865.
- H2O + Cellulose ⇌ beta-D-glucose + Cellulose in the intracellular. 1,4-beta-D-Glucan glucohydrolase (EC 3.2.1.21), encoded by LOC100221865.
- maltose ⇌ D-glucopyranose + linear maltodextrin in the intracellular. 1,4-alpha-D-Glucan:1,4-alpha-D-glucan 4-alpha-D-glycosyltransferase (EC 2.4.1.25), encoded by AGL or LOC100189933 or SI or GANC or GAA.
- UDP + linear maltodextrin ⇌ UDP-D-glucose(2-) + linear maltodextrin in the intracellular. UDP-glucose:glycogen 4-alpha-D-glucosyltransferase (EC 2.4.1.11), encoded by GYS2.

Genes: GPI, PGM2, PGM1, GCK, HK3, LOC100226456, G6PC2, G6PC1, ADPGK, GUSB, KL, UGP2, LOC100226418, LOC100229734, UGDH, LOC100221865, LOC100189933, SI, GANC, GAA, LOC100228578, ENPP3, ENPP1, PGM2L1, GYS2, AGL, GBE1, LOC100218765, LOC100221615, LOC100231240, PYGB, PYGL